Pyrroloquinoline quinone biosynthesis in Methylobacterium haplocladii

Class: Cofactor biosynthesis. Proteins placed by automatic annotation (unreviewed entries).

Member: pyrroloquinoline-quinone synthase (EC 1.3.3.11). Genes: pqqC (MHA02_38720, A0A512IUV4)
  6-(2-amino-2-carboxyethyl)-7,8-dioxo-1,2,3,4,7,8-hexahydroquinoline-2,4-dicarboxylate + 3 O2 = pyrroloquinoline quinone + 2 H2O2 + 2 H2O + H(+) [RHEA:10692]
Member: PqqA peptide cyclase (EC 1.21.98.4). Genes: pqqE (MHA02_38730, A0A512IUY8)
  [PQQ precursor protein] + S-adenosyl-L-methionine = E-Y cross-linked-[PQQ precursor protein] + 5'-deoxyadenosine + L-methionine + H(+) [RHEA:56836]
Other members. Genes: pqqB (MHA02_38710, A0A512IUV1)
